Target: Gadd45a
Organism: Mus musculus (translated from human by orthology)
Identifier: P48316
Protein name: Growth arrest and DNA damage-inducible protein GADD45 alpha

Regulation collected from pathway and interaction resources:
Brca1 (Breast cancer type 1 susceptibility protein homolog) activates Gadd45a [ACSN, SPIKE, Wang; PMID 10367887, 10779360, 10962562, 11877377, 12496474, 12771027, 15459660, 19004803, 19793801, 20029420, 21060331, 21337561, 9346961, 9892649, 10528224, 15650754]
Foxo3 (Forkhead box protein O3) activates Gadd45a [ACSN, SPIKE, Wang; PMID 10783894, 11094066, 11154281, 11994454, 15509806, 16288288, 17646672, 18644865, 20673124, 14976264]
Foxo4 (Forkhead box protein O4) activates Gadd45a [ACSN, Wang; PMID 10217147, 10783894, 11094066, 11313479, 11994454, 12391153, 15509806, 17646672, 20673124]
Cdk1 (Cyclin-dependent kinase 1) acts on Gadd45a [BioGRID, DIP, HINT, HPRD, PhosphoPoint, SPIKE; PMID 12124778, 18942077, 10362260, 10973963, 10747892, 15644315, 16772293, 16189514]
Map3k4 (Mitogen-activated protein kinase kinase kinase 4) acts on Gadd45a [HINT, HPRD, Lit-BM-17, PhosphoPoint, SPIKE, Wang; PMID 12052864, 33961781, 9827804, 17145710]
Tp53 (Cellular tumor antigen p53) activates Gadd45a [Cui2007, HINT, SPIKE, Wang; PMID 16990795, 14627995, 15603758]
Mapk14 (Mitogen-activated protein kinase 14) activates Gadd45a [HPRD, SPIKE; PMID 12748288, 11163539]
Atf2 (Cyclic AMP-dependent transcription factor ATF-2) activates Gadd45a [SPIKE, Wang; PMID 17700520]
Hnrnpa0 (Heterogeneous nuclear ribonucleoprotein A0) activates Gadd45a [SPIKE; PMID 21173571]
Hnrnpd (Heterogeneous nuclear ribonucleoprotein D0) inhibits Gadd45a [SPIKE; PMID 21173571]
Smarca4 (SWI/SNF-related matrix-associated actin-dependent regulator of chromatin subfamily A member 4) activates Gadd45a [SPIKE; PMID 18414052]
Tia1 (Cytotoxic granule associated RNA binding protein TIA1) inhibits Gadd45a [SPIKE; PMID 21173571]
Tial1 (Nucleolysin TIAR) inhibits Gadd45a [SPIKE; PMID 21173571]
Trim28 (Transcription intermediary factor 1-beta) inhibits Gadd45a [SPIKE; PMID 17942393]
Signalling regulators without a cited paper, each activates Gadd45a: Acvr1, Akt1, Arhgap24, Carm1, Crebbp, Ep300, Kat2a, Lats1, Mapk1, Nf1, Pbk, Pou2f1, Prmt1, Sirt1, Tada2b, Taf9, Tp63 [Wang]
Signalling regulators without a cited paper, each inhibits Gadd45a: Max, Myc [Wang]
Tp53 (Cellular tumor antigen p53) activates (majority of sources) or inhibits Gadd45a [DoRothEA-A, DoRothEA-reviews, ExTRI, KEGG, KEGG-MEDICUS, NTNU.Curated, PAZAR, ReMap, RegNetwork, SIGNOR, TFactS, TRED, TRRUST, DoRothEA confidence A; PMID 10094833, 10321740, 10327059, 10435630, 10566557, 10749144, 11221850, 11420680, 12007564, 12806965, 15031557, 15186775, 15721278, 15735726, 16581545, 16714289, 17063488, 17084916, 17344317, 17440969, 17700520, 18225552, 18350249, 20797428, 20840860, 21245169, 21394211, 21836608, 22262183, 22801474, 23114628, 23576563, 23948959, 7624148, 8892753, 9154806, 9191059, 9233781, 9405685, 9519881, 9566896, 9931282]
Myc (Myc proto-oncogene protein) represses transcription of Gadd45a [ARACNe-GTEx, DoRothEA-A, ExTRI, HTRI, HTRIdb, NTNU.Curated, TFactS, DoRothEA confidence A; PMID 10913183, 14519204, 15021909, 15721278, 21835778, 9190899, 9811446]
Brca1 (Breast cancer type 1 susceptibility protein homolog) activates (majority of sources) or inhibits Gadd45a [TRRUST; PMID 10962562, 11777930, 12647291, 17428466, 18025037, 18350249]
Pou2f1 induces transcription of Gadd45a [ExTRI, NTNU.Curated, RegNetwork, TRED, TRRUST, DoRothEA confidence A; PMID 11221850, 11420680, 11525640, 14586402, 17700520, 23580612]
Foxo3 (Forkhead box protein O3) induces transcription of Gadd45a [ExTRI, GEREDB, KEGG, TFactS, DoRothEA confidence A; PMID 11964479, 12048180, 15721278, 18845647, 21835778]
Foxo1 (Forkhead box protein O1) induces transcription of Gadd45a [GEREDB, Pavlidis2021, TFactS; PMID 15632117, 17599040, 20088826]
Nfya (Nuclear transcription factor Y subunit alpha) induces transcription of Gadd45a [NTNU.Curated, TRRUST, DoRothEA confidence D; PMID 11420680, 11525640, 14586402]
Tp63 (Tumor protein 63) induces transcription of Gadd45a [ExTRI, PAZAR; PMID 9032395, 9405685, 18260640]
Atf2 (Cyclic AMP-dependent transcription factor ATF-2) induces transcription of Gadd45a [ExTRI, NTNU.Curated; PMID 17189429, 17700520]
Jund (Transcription factor JunD) induces transcription of Gadd45a [DoRothEA-A, ExTRI, HTRI, HTRIdb, ReMap, TRRUST, DoRothEA confidence A; PMID 17084916, 21734453]
Tp73 (Tumor protein p73) induces transcription of Gadd45a [ExTRI, GEREDB, HTRIdb; PMID 10435630, 21245298]
Atm (Serine-protein kinase ATM) induces transcription of Gadd45a [TRRUST; PMID 20164679]
Egr1 (Early growth response protein 1) induces transcription of Gadd45a [ExTRI, HOCOMOCO, NTNU.Curated, PAZAR, DoRothEA confidence C; PMID 15616591]
Esr2 (Estrogen receptor beta) induces transcription of Gadd45a [ExTRI, NTNU.Curated; PMID 21120602]
Foxo4 (Forkhead box protein O4) induces transcription of Gadd45a [ExTRI, KEGG, TFactS, TFe, DoRothEA confidence A; PMID 12048180]
Foxp3 (Forkhead box protein P3) regulates transcription of Gadd45a [HTRIdb; PMID 20554955]
Max (Protein max) induces transcription of Gadd45a [HTRI, HTRIdb, DoRothEA confidence D; PMID 15021909]
Pou5f1 (POU domain, class 5, transcription factor 1) induces transcription of Gadd45a [TRRUST, DoRothEA confidence D; PMID 11704867]
Transcription factors without a cited paper, each regulates transcription of Gadd45a: Cebpa, E2f4 [PAZAR, RegNetwork, TRED, DoRothEA confidence A]; Nfkb1 [KEGG, RegNetwork, TRED, DoRothEA confidence A]
Binding partners, no direction known: Cdkn1a [HINT, HPRD, SPIKE; PMID 10912791, 15644315, 16772293, 7478594, 16189514]; Dctn2 [HPRD, HuRI, IntAct, SPIKE; PMID 16189514, 21988832, 32296183]; Ftl1 [HPRD, SPIKE; PMID 16169070]; Gadd45a [HINT, HPRD; PMID 11498536, 22058036]; Gadd45gip1 [HPRD, Lit-BM-17, SPIKE; PMID 12716909]; Npm1 [HINT, HPRD; PMID 15644315, 16772293]; Nucb2 [InnateDB, Lit-BM-17; PMID 21988832]; Ppara [HPRD, SPIKE; PMID 10872826, 16189514]; Rxra [BioGRID, HPRD, Lit-BM-17, SPIKE; PMID 10872826, 21900206, 16189514]; Sh3glb1 [InnateDB, Lit-BM-17; PMID 21988832]